EMBL GEMs Desulfovibrio cuneatus DSM 11391: Arginine and proline metabolism
Organism: Desulfovibrio cuneatus DSM 11391
32 reactions and 23 genes.
The model file names no subsystems; reactions are grouped by the subsystem or pathway that their identifiers have in BiGG, VMH, KEGG or MetaCyc, so a group may be only a fragment of its pathway.

1. Acetylornithine deacetylase, EC 3.5.1.16
   N2-Acetyl-L-ornithine + H2O -> Acetate + Ornithine  (cytosol)
   Genes: WP_027187187.1

2. Ornithine carbamoyltransferase, EC 2.1.3.3
   Carbamoyl phosphate + Ornithine <-> L-Citrulline + H+ + Phosphate  (cytosol)
   Genes: WP_027187544.1

3. Argininosuccinate synthase, EC 6.3.4.5
   L-Aspartate + ATP + L-Citrulline -> AMP + N(omega)-(L-Arginino)succinate + H+ + Diphosphate  (cytosol)
   Genes: WP_027187545.1

4. Argininosuccinate lyase, EC 4.3.2.1
   N(omega)-(L-Arginino)succinate <-> L-Arginine + Fumarate  (cytosol)
   Genes: WP_027187546.1

5. Arginine decarboxylase, EC 4.1.1.19
   L-Arginine + H+ -> Agmatine + CO2  (cytosol)
   Genes: WP_027186761.1

6. Agmatinase, EC 3.5.3.11
   Agmatine + H2O -> Putrescine + Urea  (cytosol)
   Genes: WP_027186768.1

7. Putrescine Transaminase, EC 2.6.1.82
   2-Oxoglutarate + Putrescine -> 4-Aminobutanal + L-Glutamate  (cytosol)

8. N-acetylglutamate synthase, EC 2.3.1.1
   Acetyl-CoA + L-Glutamate -> N-Acetyl-L-glutamate + Coenzyme A + H+  (cytosol)
   Genes: WP_027186781.1 or WP_027187387.1

9. Acetylglutamate kinase, EC 2.7.2.8
   N-Acetyl-L-glutamate + ATP -> N-Acetyl-L-glutamyl 5-phosphate + ADP  (cytosol)
   Genes: WP_027187195.1

10. N-acetyl-g-glutamyl-phosphate reductase, EC 1.2.1.38
   N-Acetyl-L-glutamate 5-semialdehyde + Nicotinamide adenine dinucleotide phosphate + Phosphate <-> N-Acetyl-L-glutamyl 5-phosphate + H+ + Nicotinamide adenine dinucleotide phosphate - reduced  (cytosol)
   Genes: WP_027186953.1

11. Acetylornithine transaminase, EC 2.6.1.11
   N2-Acetyl-L-ornithine + 2-Oxoglutarate <-> N-Acetyl-L-glutamate 5-semialdehyde + L-Glutamate  (cytosol)
   Genes: WP_027188165.1

12. N-acetylornithine deacetylase
   N-Acetyl-L-glutamate 5-semialdehyde + H2O -> Acetate + L-Glutamate 5-semialdehyde  (cytosol)
   Genes: WP_027187187.1

13. L-glutamate 5-semialdehyde dehydratase (spontaneous)
   L-Glutamate 5-semialdehyde -> 1-Pyrroline-5-carboxylate + H+ + H2O  (cytosol)
   Genes: none (spontaneous)

14. Pyrroline-5-carboxylate reductase, EC 1.5.1.2
   1-Pyrroline-5-carboxylate + 2 H+ + Nicotinamide adenine dinucleotide phosphate - reduced -> Nicotinamide adenine dinucleotide phosphate + L-Proline  (cytosol)
   Genes: WP_051257867.1

15. Glutamate 5-kinase, EC 2.7.2.11
   ATP + L-Glutamate -> ADP + L-Glutamate 5-phosphate  (cytosol)
   Genes: WP_034636259.1

16. Glutamate-5-semialdehyde dehydrogenase, EC 1.2.1.41
   L-Glutamate 5-phosphate + H+ + Nicotinamide adenine dinucleotide phosphate - reduced -> L-Glutamate 5-semialdehyde + Nicotinamide adenine dinucleotide phosphate + Phosphate  (cytosol)
   Genes: WP_034636276.1

17. 2-keto-4-methylthiobutyrate transamination, EC 2.6.1.5, 2.6.1.57
   L-Glutamate + 2-keto-4-methylthiobutyrate -> 2-Oxoglutarate + L-Methionine  (cytosol)
   Genes: WP_034636043.1

18. 4-aminobutyrate transaminase, EC 2.6.1.19
   4-Aminobutanoate + 2-Oxoglutarate -> L-Glutamate + Succinic semialdehyde  (cytosol)

19. Gamma-hydroxybutyrate dehydrogenase (NADH), EC 1.1.1.61
   H+ + Nicotinamide adenine dinucleotide - reduced + Succinic semialdehyde <-> Gamma-hydroxybutyrate + Nicotinamide adenine dinucleotide  (cytosol)
   Genes: WP_084515799.1

20. Succinate-semialdehyde dehydrogenase (NAD), EC 1.2.1.24
   H2O + Nicotinamide adenine dinucleotide + Succinic semialdehyde -> 2 H+ + Nicotinamide adenine dinucleotide - reduced + Succinate  (cytosol)
   Genes: WP_027188696.1

21. L Arginine pyruvate transaminase, EC 2.6.1.84
   L-Arginine + Pyruvate <-> L-Alanine + 2-Oxoarginine  (cytosol)
   Genes: WP_027187272.1

22. Oxoarginine decarboxylase, EC 4.1.1.75
   H+ + 2-Oxoarginine -> CO2 + 4-Guanidinobutanal  (cytosol)

23. 4 Guanidinobutanoate, EC 1.2.1.54
   H2O + Nicotinamide adenine dinucleotide + 4-Guanidinobutanal -> 2 H+ + Nicotinamide adenine dinucleotide - reduced + 4 Guanidinobutanoate  (cytosol)
   Genes: WP_027188460.1

24. 4-Guanidinobutanoate amidinohydrolase, EC 3.5.3.7
   H2O + 4 Guanidinobutanoate -> 4-Aminobutanoate + Urea  (cytosol)

25. Aminopeptidase (pro-gly)
   H2O + L-Prolinylglycine -> Glycine + L-Proline  (cytosol)
   Genes: WP_027187070.1

26. Carbamoyl-phosphate synthase (glutamine-hydrolysing), EC 6.3.5.5
   2 ATP + L-Glutamine + H2O + Bicarbonate -> 2 ADP + Carbamoyl phosphate + L-Glutamate + 2 H+ + Phosphate  (cytosol)
   Genes: WP_027188231.1

27. 5-methylthioribose kinase, EC 2.7.1.100
   5-Methylthio-D-ribose + ATP -> ADP + H+ + 5-Methylthio-5-deoxy-D-ribose 1-phosphate  (cytosol)

28. 5-methylthioribose-1-phosphate isomerase, EC 5.3.1.23
   5-Methylthio-5-deoxy-D-ribose 1-phosphate <-> 5-Methylthio-5-deoxy-D-ribulose 1-phosphate  (cytosol)
   Genes: WP_027187721.1

29. 5-Methylthio-5-deoxy-D-ribulose 1-phosphate dehydratase, EC 4.2.1.109
   5-Methylthio-5-deoxy-D-ribulose 1-phosphate -> H2O + 2,3-diketo-5-methylthio-1-phosphopentane  (cytosol)

30. 2,3-diketo-5-methylthio-1-phosphopentane degradation reaction
   H2O + O2 + 2,3-diketo-5-methylthio-1-phosphopentane -> Formate + 2 H+ + Phosphate + 2-keto-4-methylthiobutyrate  (cytosol)

31. Glutathionylspermidine amidase, EC 3.5.1.-, 3.5.1.78
   Glutathionylspermidine + H2O -> Reduced glutathione + Spermidine  (cytosol)
   Genes: WP_027186977.1

32. Glutathionylspermidine synthetase, EC 6.3.1.8, 6.3.1.9
   ATP + Reduced glutathione + Spermidine -> ADP + Glutathionylspermidine + H+ + Phosphate  (cytosol)
   Genes: WP_027186977.1